Pathway: Propanoate metabolism - Ferroplasma acidarmanus
KEGG pathway fac00640
Organism: Ferroplasma acidarmanus (Prokaryotes > Archaea > Thermoplasmatota > Ferroplasma)
Genes are placed on KEGG's reference pathway by orthology. The organism may not use every step.
Class: Metabolism > Carbohydrate metabolism

[Reactions]
* (R)-Methylmalonyl-CoA <=> Succinyl-CoA (R00833, EC 5.4.99.2). Catalysed by methylmalonyl-CoA mutase, N-terminal domain: FACI_IFERC01G1290.
* 2-Methylcitrate => (Z)-But-2-ene-1,2,3-tricarboxylate. 2-Methylcitrate <=> (Z)-But-2-ene-1,2,3-tricarboxylate + H2O (R04424, EC 4.2.1.79). Catalysed by 2-methylcitrate dehydratase: FACI_IFERC01G0207.
* (Z)-But-2-ene-1,2,3-tricarboxylate <=> (2S,3R)-3-Hydroxybutane-1,2,3-tricarboxylate. (2S,3R)-3-Hydroxybutane-1,2,3-tricarboxylate <=> (Z)-But-2-ene-1,2,3-tricarboxylate + H2O (R04425, EC 4.2.1.99). Catalysed by aconitate hydratase A / 2-methylisocitrate dehydratase: FACI_IFERC01G1728.
* (2S,3R)-3-Hydroxybutane-1,2,3-tricarboxylate <=> Succinate. (2S,3R)-3-Hydroxybutane-1,2,3-tricarboxylate <=> Pyruvate + Succinate (R00409, EC 4.1.3.30). Catalysed by methylisocitrate lyase: FACI_IFERC01G0206.
* Propanoyl-CoA <=> Propionyladenylate. Propionyladenylate + CoA <=> AMP + Propanoyl-CoA (R00926, EC 6.2.1.1). Catalysed by acetyl-CoA synthetase: FACI_IFERC01G0101.
* Propionyladenylate <=> Propanoate. ATP + Propanoate <=> Diphosphate + Propionyladenylate (R01354, EC 6.2.1.1). Catalysed by acetyl-CoA synthetase: FACI_IFERC01G0101.
* Propanoate <=> Propanoyl-CoA. ATP + Propanoate + CoA <=> ADP + Orthophosphate + Propanoyl-CoA (R00920, EC 6.2.1.13). Catalysed by acetate---CoA ligase (ADP-forming): FACI_IFERC01G0837.
* Enzyme N6-(dihydrolipoyl)lysine => Enzyme N6-(lipoyl)lysine. Enzyme N6-(dihydrolipoyl)lysine + NAD+ <=> Enzyme N6-(lipoyl)lysine + NADH + H+ (R07618, EC 1.8.1.4). Catalysed by dihydrolipoyl dehydrogenase: FACI_IFERC01G0869, FACI_IFERC01G1839.
* beta-Alanine <=> 3-Oxopropanoate. beta-Alanine + 2-Oxoglutarate <=> 3-Oxopropanoate + L-Glutamate (R00908, EC 2.6.1.19). Catalysed by 4-aminobutyrate aminotransferase: FACI_IFERC01G1045.
* Acetyl-CoA => Malonyl-CoA. ATP + Acetyl-CoA + HCO3- <=> ADP + Orthophosphate + Malonyl-CoA (R00742, EC 6.4.1.2). Catalysed by acetyl-CoA carboxylase biotin carboxyl carrier protein: FACI_IFERC01G0372.
* Succinate <=> Succinyl-CoA. ATP + Succinate + CoA <=> ADP + Orthophosphate + Succinyl-CoA (R00405, EC 6.2.1.5). Catalysed by succinyl-CoA synthetase alpha subunit: FACI_IFERC01G1736; succinyl-CoA synthetase beta subunit: FACI_IFERC01G1735.

[Compounds on the reference map, across all species]
Acetyl-CoA; Oxaloacetate; Succinate; Thiamin diphosphate; Malonyl-CoA; Succinyl-CoA; beta-Alanine; Propanoyl-CoA; 2-Oxobutanoate; Glycerone phosphate; Propanoate; (S)-Lactate; 3-Oxopropanoate; (S)-Lactaldehyde; Propanal; Acrylic acid; Methylglyoxal; Propane-1,2-diol; (S)-Methylmalonyl-CoA; Propynoate; Lactoyl-CoA; Propenoyl-CoA; 3-Hydroxypropanoate; (R)-Methylmalonyl-CoA; Methylmalonate; 2-Methylcitrate; beta-Alanyl-CoA; Propanoyl phosphate; (Z)-But-2-ene-1,2,3-tricarboxylate; (2S,3R)-3-Hydroxybutane-1,2,3-tricarboxylate; Hydroxyacetone; 3-Hydroxypropionyl-CoA; Propane-1-ol; Propionyladenylate; 2-Hydroxybutanoic acid; 3-Oxopropionyl-CoA; (S)-Methylmalonate semialdehyde; Enzyme N6-(lipoyl)lysine; Enzyme N6-(dihydrolipoyl)lysine; 2-(alpha-Hydroxypropyl)thiamine diphosphate; Enzyme N6-(S-propyldihydrolipoyl)lysine; 2-Methyl-trans-aconitate

[Related pathways]
* Glycolysis / Gluconeogenesis; Citrate cycle (TCA cycle); Glycine, serine and threonine metabolism; Cysteine and methionine metabolism; Valine, leucine and isoleucine degradation; beta-Alanine metabolism; Pyruvate metabolism; C5-Branched dibasic acid metabolism; Pantothenate and CoA biosynthesis
